Tetrahydrofolate biosynthesis in Gemmatirosa kalamazoonensis

Class: Cofactor biosynthesis. Proteins placed by automatic annotation (unreviewed entries).

Sub-pathway: 7,8-dihydrofolate from 2-amino-4-hydroxy-6-hydroxymethyl-7,8-dihydropteridine diphosphate and 4-aminobenzoate
Step 1 of 2: dihydropteroate synthase (EC 2.5.1.15). Genes: J421_3043 (W0RJR1)
  (7,8-dihydropterin-6-yl)methyl diphosphate + 4-aminobenzoate = 7,8-dihydropteroate + diphosphate [RHEA:19949]

Not placed at a step:
Other members. Genes: J421_3360 (W0RKC8)
